AGORA2 Bacteroides xylanisolvens ERR2221139: CoA synthesis
Organism: Bacteroides xylanisolvens ERR2221139
10 reactions and 8 genes.

- apoprotein + CoA => acyl carrier protein + H+ + adenosine 3,5-bismonophosphate(4-) in the cytosol. acyl-carrier protein synthase (EC 2.7.8.7), no gene assigned.
- 3-methyl-2-oxobutanoate + H2O + 5,10-Methylenetetrahydrofolate => 2-Dehydropantoate + 5,6,7,8-Tetrahydrofolate in the cytosol. 3-methyl-2-oxobutanoate hydroxymethyltransferase (EC 2.1.2.11), encoded by ERR2221139.contigs.RAST.CDS.3581.
- 2-Dehydropantoate + H+ + NADPH <=> NADP+ + (R)-Pantoate in the cytosol. 2 dehydropantoate 2 reductase (EC 1.1.1.169), encoded by ERR2221139.contigs.RAST.CDS.4003 or ERR2221139.contigs.RAST.CDS.2334.
- beta-alanine + ATP + (R)-Pantoate => AMP + H+ + (R)-Pantothenate + Diphosphate in the cytosol. pantothenate synthase (EC 6.3.2.1), encoded by ERR2221139.contigs.RAST.CDS.641.
- ATP + (R)-Pantothenate => D-4-Phosphopantothenate + ADP + H+ in the cytosol. Pantothenate Kinase (EC 2.7.1.33), encoded by ERR2221139.contigs.RAST.CDS.1226.
- D-4-Phosphopantothenate + ATP + L-cysteine => N-((R)-4-Phosphopantothenoyl)-L-cysteine + AMP + H+ + Diphosphate in the cytosol. Phosphopantothenate-Cysteine Ligase (EC 6.3.2.-, 6.3.2.5), encoded by ERR2221139.contigs.RAST.CDS.2790.
- N-((R)-4-Phosphopantothenoyl)-L-cysteine + H+ => CO2 + Pantetheine 4-phosphate in the cytosol. Phosphopantothenoylcysteine Decarboxylase (EC 4.1.1.36), encoded by ERR2221139.contigs.RAST.CDS.2790 and ERR2221139.contigs.RAST.CDS.2790.
- ATP + H+ + Pantetheine 4-phosphate => Dephospho-CoA + Diphosphate in the cytosol. Phosphopantetheine Adenylyltransferase (Ec 2.7.7.3), encoded by ERR2221139.contigs.RAST.CDS.4762.
- ATP + Dephospho-CoA => ADP + CoA + H+ in the cytosol. Dephospho Coenzyme A Kinase (EC 2.7.1.24), encoded by ERR2221139.contigs.RAST.CDS.2425.
- D-4-Phosphopantothenate + CTP + L-cysteine => N-((R)-4-Phosphopantothenoyl)-L-cysteine + CMP + H+ + Diphosphate in the cytosol. (R)-4-Phosphopantothenate:L-Cysteine Ligase Ec:6.3.2.5, encoded by ERR2221139.contigs.RAST.CDS.2790.